Protein neddylation in Theobroma cacao

Class: Protein modification. Proteins placed by automatic annotation (unreviewed entries).

Other members. Genes: TCM_011349 (A0A061E937), TCM_020541 (A0A061EL40)
